# Glutathione metabolism - Neobacillus mesonae
KEGG pathway nmk00480
Organism: Neobacillus mesonae (Prokaryotes > Bacteria > Bacilli > Neobacillus)
The steps and any description are KEGG's general ones. This genome's genes are matched to them by orthology.
Class: Metabolism > Metabolism of other amino acids

Reactions
* 5-Oxoproline => L-Glutamate. ATP + 5-Oxoproline + 2 H2O <=> ADP + Orthophosphate + L-Glutamate (R00251, EC 3.5.2.9). Catalysed by 5-oxoprolinase (ATP-hydrolysing) subunit A: CHR53_17190, CHR53_22400, CHR53_25920.
* Glutathione => Glutathione disulfide. Hydrogen peroxide + 2 Glutathione <=> Glutathione disulfide + 2 H2O (R00274, EC 1.11.1.9). Catalysed by glutathione peroxidase: CHR53_03050.
* Glutathione => Cys-Gly + L-Glutamate. Glutathione + H2O <=> Cys-Gly + L-Glutamate (R00494, EC 3.4.19.13). Catalysed by gamma-glutamyltranspeptidase / glutathione hydrolase: ggt (CHR53_13795), CHR53_23450.
* Cys-Gly => Glycine + L-Cysteine. Cys-Gly + H2O <=> L-Cysteine + Glycine (R00899, EC 3.4.11.1, 3.4.13.-). Catalysed by leucyl aminopeptidase: CHR53_03025, CHR53_22585, CHR53_26075; dipeptidase D: CHR53_25140.
* Glutathione + L-Amino acid => (5-L-Glutamyl)-L-amino acid + Cys-Gly. Glutathione + L-Amino acid <=> Cys-Gly + (5-L-Glutamyl)-L-amino acid (R01262, EC 2.3.2.2). Catalysed by gamma-glutamyltranspeptidase / glutathione hydrolase: ggt, CHR53_23450.
* R-S-Glutathione => R-S-Cysteinylglycine + L-Glutamate. R-S-Glutathione + H2O <=> R-S-Cysteinylglycine + L-Glutamate (R03916, EC 2.3.2.2). Catalysed by gamma-glutamyltranspeptidase / glutathione hydrolase: ggt, CHR53_23450.
* R-S-Cysteinylglycine => S-Substituted L-cysteine + Glycine. R-S-Cysteinylglycine + H2O <=> S-Substituted L-cysteine + Glycine (R04951, EC 3.4.11.1, 3.4.13.-). Catalysed by leucyl aminopeptidase: CHR53_03025, CHR53_22585, CHR53_26075; dipeptidase D: CHR53_25140.
* NADP+ => NADPH. Isocitrate + NADP+ <=> 2-Oxoglutarate + CO2 + NADPH + H+ (R00267, EC 1.1.1.42). Catalysed by isocitrate dehydrogenase: CHR53_21230.
* NADP+ => NADPH. 6-Phospho-D-gluconate + NADP+ <=> D-Ribulose 5-phosphate + CO2 + NADPH + H+ (R01528, EC 1.1.1.44). Catalysed by 6-phosphogluconate dehydrogenase: CHR53_07465, CHR53_10835, CHR53_22535.
* NADP+ => NADPH. beta-D-Glucose 6-phosphate + NADP+ <=> D-Glucono-1,5-lactone 6-phosphate + NADPH + H+ (R02736, EC 1.1.1.363, 1.1.1.49). Catalysed by glucose-6-phosphate 1-dehydrogenase: CHR53_10825, CHR53_19335.
* Putrescine => Spermidine. S-Adenosylmethioninamine + Putrescine <=> 5'-Methylthioadenosine + Spermidine (R01920, EC 2.5.1.16). Catalysed by spermidine synthase: speE (CHR53_27260).
* Cadaverine => Aminopropylcadaverine. S-Adenosylmethioninamine + Cadaverine <=> 5'-Methylthioadenosine + Aminopropylcadaverine (R08359, EC 2.5.1.16). Catalysed by spermidine synthase: speE.
